Organism: Prasinoderma coloniale
Source: MapMan bin assignment (PLAZA 5.0)

Putrescine biosynthesis (4):
PRCOL_00005028 PRCOL_00003112 PRCOL_00001954 PRCOL_00001631

Spermidine biosynthesis (2):
PRCOL_00006162, PRCOL_00001954

Cadaverine biosynthesis (1):
PRCOL_00000420

MapMan bin: Polyamine metabolism
Identifier: 8
Child terms with annotated genes: Polyamine metabolism > putrescine biosynthesis (4); Polyamine metabolism > spermidine biosynthesis (2); Polyamine metabolism > cadaverine biosynthesis (1)
